phosphate acquisition

Organism: Prunus persica
Source: PpersicaCyc enzyme list, placed on PMN pathways by enzyme name (computationally predicted pathway/genome database)

Steps:
1. a phosphate monoester + H2O => an alcohol + phosphate (EC 3.1.3.2; ACID-PHOSPHATASE-RXN)
   enzyme: acid phosphatase / phosphotransferase, encoded by Prupe.1G337600, Prupe.1G008900, Prupe.4G211500, Prupe.1G372000, Prupe.6G296600, Prupe.6G330400, Prupe.2G273200, Prupe.5G237900, Prupe.6G331200, Prupe.5G237800, Prupe.1G337500, Prupe.1G337700, Prupe.6G331300, Prupe.6G122700, Prupe.8G216700, Prupe.7G217300, Prupe.8G088900, Prupe.7G250300, Prupe.7G113100, Prupe.8G088800, Prupe.7G113300, Prupe.3G245200, Prupe.3G057000, Prupe.8G089100, Prupe.8G201400, Prupe.8G089200, Prupe.1G061000, Prupe.1G046900, Prupe.8G089000, Prupe.3G057100
   enzyme: acid phosphatase, encoded by Prupe.7G213000

Genes (31): Prupe.1G337600, Prupe.1G008900, Prupe.4G211500, Prupe.1G372000, Prupe.6G296600, Prupe.6G330400, Prupe.2G273200, Prupe.5G237900, Prupe.6G331200, Prupe.5G237800, Prupe.1G337500, Prupe.1G337700, Prupe.6G331300, Prupe.7G213000, Prupe.6G122700, Prupe.8G216700, Prupe.7G217300, Prupe.8G088900, Prupe.7G250300, Prupe.7G113100, Prupe.8G088800, Prupe.7G113300, Prupe.3G245200, Prupe.3G057000, Prupe.8G089100, Prupe.8G201400, Prupe.8G089200, Prupe.1G061000, Prupe.1G046900, Prupe.8G089000, Prupe.3G057100

Identifier: PWY-6348
Pathway class: Phosphorus Compound Metabolism
Evidence in the reference record: computational

Summary (from the reference record of this pathway):
General Background Plant growth and development requires macro and micronutrients, some of which are available only from external sources like the soil in which they grow. Phosphorous is one such essential macronutrient, it is usually absorbed and utilized by the plants in the form of phosphate (also known as inorganic phosphate, or Pi) [PMID 18713395]. Many soils are deficient in phosphate, leading to phosphate starvation for plants growing in them. Plants develop several strategies to overcome phosphate limitation, including morphological, biochemical and physiological responses to enhance the acquisition of this vital macronutrient. These combined responses enhance the chances of plants to survive the prospects of phosphate starvation. Due to continous leaching, ancient soils are known to become limited in the availability of phosphate. Once absorbed, the phosphate is utilized inside the cells at optimum cellular concentration for the various developmental and biochemical processes. Phosphate acquisition is a complicated process and has various modified routes. The phosphate homeostasis is maintained by acquisition, limited consumption and effective recycling, when the supply and demand is not equitable. The molecular basis for these strategies is being studied in a number of species [PMID 19168668]. The Gulf Ryegrass is an ideal model plant as it hyperaccumulates phosphate utilizing multiple acquisition and mobilization systems under varying phosphate regimes [PMID 1882180]. In some plants the chief enzymes that partcipate in the transport and recycling of phosphate are developmentally regulated [PMID 12021284]. About This Pathway The Purple Acid Phosphatases (PAP's) are said to play a role in phosphate salvaging when cells are depleted or starved of phosphate and under oxidative stress. Thus PAP's are crucial for the cellular metabolism and energy transduction processes. PAP's have also been isolated from mammalian and fungal sources, although the physiological function of these enzymes has yet to be established [PMID 10510276]. Genes encoding such enzymes are also present in some bacteria, including cyanobacteria, but their role is not clear. It has been suggested that they prevent damage caused by generated by invaded host cells (mycobacteria) or by the light-harvesting complex (cyanobacteria) [PMID 11024303]. However, the enzyme of Burkholderia cenocepacia J2315 is induced by lack of phosphate and excreted from the cell, suggesting it may be involved in phosphate acquisition [PMID 19376213]. The PAP enzymes may exist in two forms: the inactive purple form, where the redox-active iron is in the ferric state, and the active pink form, where the iron is reduced to the ferrous state.The PAP's are expressed in a tissue specific manner and often exist as isozymes [PMID 16244908, 15375722]. The isozymes exhibit variation in molecular structure, substrate specficity and localization. Some PAP's, such as alkaline peroxidase / purple acid phosphatase from Solanum lycopersicum, are multifunctional enzymes that have both a purple acid phosphatase and an alkaline peroxidase function. These enzymes are hypothesized to function in the production of reactive oxygen species (ROS) [PMID 12473124]. The phosphatase and oxygen radical-generating activities of PAP's are functionally independent, similar to those of mammalian PAP [PMID 11890682].
